Glutathione biosynthesis in Paraburkholderia sprentiae WSM5005

Class: Sulfur metabolism. Proteins placed by automatic annotation (unreviewed entries).

Sub-pathway: glutathione from L-cysteine and L-glutamate
Step 1 of 2: glutamate--cysteine ligase (EC 6.3.2.2). Genes: gshA (BJG93_12715, A0A1I9YL80)
  L-cysteine + L-glutamate + ATP = gamma-L-glutamyl-L-cysteine + ADP + phosphate + H(+) [RHEA:13285]
Step 2 of 2: glutathione synthase (EC 6.3.2.3). Genes: gshB (BJG93_11335, A0A1I9YHZ0)
  gamma-L-glutamyl-L-cysteine + glycine + ATP = glutathione + ADP + phosphate + H(+) [RHEA:13557]
